Strigolactone signaling

Organism: Capsicum annuum
Source: Plant Reactome R-CAN-5654828; GO: response to strigolactone (GO:1902347)

Inferred computationally, by protein orthology, from the curated rice pathway; names of forms and residue numbers follow that pathway's proteins.

Part of: Hormone signaling, transport, and metabolism; Shoot gravitropism: development, growth, and architecture of shoot in response to gravity
Child pathways:
- Strigolactone biosynthesis

Steps (the source gives no order; links and order are inferred where one step's product is used by another):

Step 1. DWARF3 (D3) [nucleoplasm]->D53/D3 complex [nucleoplasm]
Reaction: Homologues of DWARF3 (D3) + Homologues of DWARF53 (D53) => D53/D3 complex
Compartment: nucleoplasm
Where:
  Homologues of DWARF3 (D3) = any of LOC107878431, T459_23865
  Homologues of DWARF53 (D53) = any of T459_23271, LOC107873280
  D53/D3 complex = complex of Homologues of DWARF3 (D3), Homologues of DWARF53 (D53)
Follows, from another pathway: Expression of DWARF3 (in Strigolactone-mediated axillary bud dormancy and suppression of tillering)
Leads to: step 3

Step 2. Strigolactone (SL) binds to its receptor D14
Reaction: LOC107867233 + strigolactone => Strigolactone D14 complex
Compartment: nucleoplasm
Where:
  Strigolactone D14 complex = complex of strigolactone, LOC107867233
Leads to: step 3

Step 3. Ubiquitination of D53 in response to SL availability.
Reaction: Ubiquitination complex + E2 + D53/D3 complex + Strigolactone D14 complex => D53/Ubiquitination complex
Compartment: nucleoplasm
Where:
  E2 = any of LOC107863182, T459_02252
  D53/Ubiquitination complex = complex of Homologues of DWARF3 (D3), Homologues of DWARF53 (D53), Ubiquitination complex, E2
Leads to: step 4

Step 4. proteosome mediated degradation of D53
Reaction: D53/Ubiquitination complex => proteosome mediated degraded D53
Compartment: nucleoplasm

Step 5. Transcription of IPA1
Outputs: Homologues of IPA1 (SPL14)
Compartment: nucleoplasm
Inhibitors (-): Homologues of DWARF53 (D53)
Where:
  Homologues of IPA1 (SPL14) = any of T459_26630, LOC107863671

Genes (sub-pathways included) (13): LOC107838975, LOC107844820, LOC107863182, LOC107863671, LOC107867233, LOC107873280, LOC107878431, T459_02252, T459_08875, T459_23271, T459_23865, T459_26630, T459_28349